Acetyl-CoA biosynthesis in Paracoccus jeotgali

Class: Metabolic intermediate biosynthesis. Proteins placed by automatic annotation (unreviewed entries).

Sub-pathway: acetyl-CoA from acetate
Step 1 of 2: acetate kinase (EC 2.7.2.1). Genes: ackA (CYR75_11200, A0A2K9MGN5)
  acetate + ATP = acetyl phosphate + ADP [RHEA:11352]
